L-lysine biosynthesis via DAP pathway in Candidatus Sodalis pierantonii str. SOPE

Class: Amino-acid biosynthesis. Proteins placed by automatic annotation (unreviewed entries).

Sub-pathway: (S)-tetrahydrodipicolinate from L-aspartate
Step 1 of 4: aspartate kinase (EC 2.7.2.4); homoserine dehydrogenase (EC 1.1.1.3). Genes: thrA (SOPEG_1355, W0HM85)
  L-aspartate + ATP = 4-phospho-L-aspartate + ADP [RHEA:23776]
  L-homoserine + NADP(+) = L-aspartate 4-semialdehyde + NADPH + H(+) [RHEA:15761]
  L-homoserine + NAD(+) = L-aspartate 4-semialdehyde + NADH + H(+) [RHEA:15757]
Step 2 of 4: aspartate-semialdehyde dehydrogenase (EC 1.2.1.11). Genes: asd (SOPEG_0311, W0HLP6)
  L-aspartate 4-semialdehyde + phosphate + NADP(+) = 4-phospho-L-aspartate + NADPH + H(+) [RHEA:24284]
Step 3 of 4: 4-hydroxy-tetrahydrodipicolinate synthase (EC 4.3.3.7). Genes: dapA (SOPEG_3016, W0HQW7)
  L-aspartate 4-semialdehyde + pyruvate = (2S,4S)-4-hydroxy-2,3,4,5-tetrahydrodipicolinate + H2O + H(+) [RHEA:34171]
Step 4 of 4: 4-hydroxy-tetrahydrodipicolinate reductase (EC 1.17.1.8). Genes: dapB (SOPEG_1373, W0HIK4)
  (S)-2,3,4,5-tetrahydrodipicolinate + NAD(+) + H2O = (2S,4S)-4-hydroxy-2,3,4,5-tetrahydrodipicolinate + NADH + H(+) [RHEA:35323]
  (S)-2,3,4,5-tetrahydrodipicolinate + NADP(+) + H2O = (2S,4S)-4-hydroxy-2,3,4,5-tetrahydrodipicolinate + NADPH + H(+) [RHEA:35331]

Sub-pathway: LL-2,6-diaminopimelate from (S)-tetrahydrodipicolinate (succinylase route)
Step 1 of 3: 2,3,4,5-tetrahydropyridine-2,6-dicarboxylate N-succinyltransferase (EC 2.3.1.117). Genes: dapD (SOPEG_3402, W0HRF8)
  (S)-2,3,4,5-tetrahydrodipicolinate + succinyl-CoA + H2O = (S)-2-succinylamino-6-oxoheptanedioate + CoA [RHEA:17325]
Step 2 of 3: succinyldiaminopimelate transaminase (EC 2.6.1.17); acetylornithine transaminase (EC 2.6.1.11). Genes: argD (SOPEG_0257, W0HLM2)
  N-succinyl-(2S,6S)-2,6-diaminopimelate + 2-oxoglutarate = (S)-2-succinylamino-6-oxoheptanedioate + L-glutamate [RHEA:11960]
  N(2)-acetyl-L-ornithine + 2-oxoglutarate = N-acetyl-L-glutamate 5-semialdehyde + L-glutamate [RHEA:18049]
Step 3 of 3: succinyl-diaminopimelate desuccinylase (EC 3.5.1.18). Genes: dapE (SOPEG_3005, W0HPU0)
  N-succinyl-(2S,6S)-2,6-diaminopimelate + H2O = (2S,6S)-2,6-diaminopimelate + succinate [RHEA:22608]

Sub-pathway: DL-2,6-diaminopimelate from LL-2,6-diaminopimelate
Step 1 of 1: diaminopimelate epimerase (EC 5.1.1.7). Genes: dapF (SOPEG_0330, W0HGZ2)
  (2S,6S)-2,6-diaminopimelate = meso-2,6-diaminopimelate [RHEA:15393]

Sub-pathway: L-lysine from DL-2,6-diaminopimelate
Step 1 of 1: diaminopimelate decarboxylase (EC 4.1.1.20). Genes: lysA (SOPEG_3459, W0HQG4)
  meso-2,6-diaminopimelate + H(+) = L-lysine + CO2 [RHEA:15101]
